DTTP biosynthesis in Lacrimispora algidixylanolytica

Class: Pyrimidine metabolism. Proteins placed by automatic annotation (unreviewed entries).

Member: thymidylate synthase (EC 2.1.1.45). Genes: thyA (BET01_09080, A0A419SUM2)
  dUMP + (6R)-5,10-methylene-5,6,7,8-tetrahydrofolate = 7,8-dihydrofolate + dTMP [RHEA:12104]
